Purine catabolism in Exiguobacterium aurantiacum DSM 6208
Subsystem of AGORA2 Exiguobacterium aurantiacum DSM 6208, a genome-scale metabolic model of Exiguobacterium aurantiacum DSM 6208, version 2.01. It holds 8 reactions and 9 genes.

reaction | equation | compartment | EC | gene rule | PMID
5AIZCDC: 5aizc decarboxylase | 5-amino-1-(5-phospho-D-ribosyl)imidazole-4-carboxylate + H+ => 5-amino-1-(5-phospho-D-ribosyl)imidazole + CO2 | cytosol | 4.1.1.21 | (g.241173.CDS.531 and g.241173.CDS.418) or g.241173.CDS.418 or g.241173.CDS.531 | -
NTD11: 5-Nucleotidase (IMP) | H2O + IMP => Inosine + phosphate | cytosol | 3.1.3.5, 3.1.3.99 | g.241173.CDS.1051 or g.241173.CDS.187 | -
PUNP5: Purine-Nucleoside Phosphorylase (Inosine) | Inosine + phosphate <=> Hypoxanthine + alpha-D-Ribose 1-phosphate | cytosol | 2.4.2.1, 2.4.2.15 | g.241173.CDS.2627 or g.241173.CDS.985 | -
PUNP6: Purine-Nucleoside Phosphorylase (Deoxyinosine) | Deoxyinosine + phosphate <=> 2-Deoxy-D-ribose 1-phosphate + Hypoxanthine | cytosol | 2.4.2.1, 2.4.2.4 | g.241173.CDS.2627 or g.241173.CDS.985 | -
PUNP2: Purine-Nucleoside Phosphorylase (Deoxyadenosine) | 2-deoxyadenosine + phosphate <=> 2-Deoxy-D-ribose 1-phosphate + Adenine | cytosol | 2.4.2.1 | g.241173.CDS.2627 or g.241173.CDS.985 | -
PUNP4: Purine-Nucleoside Phosphorylase (Deoxyguanosine) | Deoxyguanosine + phosphate <=> 2-Deoxy-D-ribose 1-phosphate + Guanine | cytosol | 2.4.2.1, 2.4.2.4 | g.241173.CDS.985 or g.241173.CDS.2627 | -
PUNP3: Purine-Nucleoside Phosphorylase (Guanosine) | Guanosine + phosphate <=> Guanine + alpha-D-Ribose 1-phosphate | cytosol | 2.4.2.1, 2.4.2.15 | g.241173.CDS.2627 or g.241173.CDS.985 | -
XPPT: xanthine phosphoribosyltransferase | 5-Phospho-alpha-D-ribose 1-diphosphate + Xanthine => Diphosphate + Xanthosine 5-phosphate | cytosol | 2.4.2.22, 2.4.2.8 | (g.241173.CDS.1237 or g.241173.CDS.543) or g.241173.CDS.891 | -

Genes: g.241173.CDS.531, g.241173.CDS.418, g.241173.CDS.1051, g.241173.CDS.187, g.241173.CDS.2627, g.241173.CDS.985, g.241173.CDS.1237, g.241173.CDS.543, g.241173.CDS.891